Organism: Albimonas donghaensis. Proteins placed by automatic annotation (unreviewed entries).

Sub-pathway: L-glutamate 5-semialdehyde from L-glutamate
Step 1 of 2: glutamate 5-kinase (EC 2.7.2.11). Genes: proB (SAMN05444336_11113, A0A1H3EVS6)
  L-glutamate + ATP = L-glutamyl 5-phosphate + ADP [RHEA:14877]
Step 2 of 2: glutamate-5-semialdehyde dehydrogenase (EC 1.2.1.41). Genes: proA (SAMN05444336_11114, A0A1H3EVB7)
  L-glutamate 5-semialdehyde + phosphate + NADP(+) = L-glutamyl 5-phosphate + NADPH + H(+) [RHEA:19541]

Sub-pathway: L-proline from L-glutamate 5-semialdehyde
Step 1 of 1: pyrroline-5-carboxylate reductase (EC 1.5.1.2). Genes: proC (SAMN05444336_103433, A0A1H2ZB28)
  L-proline + NADP(+) = (S)-1-pyrroline-5-carboxylate + NADPH + 2 H(+) [RHEA:14109]
  L-proline + NAD(+) = (S)-1-pyrroline-5-carboxylate + NADH + 2 H(+) [RHEA:14105]

Pathway: L-proline biosynthesis (amino-acid biosynthesis) in Albimonas donghaensis.
